Siroheme biosynthesis in Kriegella aquimaris

Class: Porphyrin-containing compound metabolism. Proteins placed by automatic annotation (unreviewed entries).

Sub-pathway: sirohydrochlorin from precorrin-2
Step 1 of 1: precorrin-2 dehydrogenase (EC 1.3.1.76). Genes: SAMN04488514_104135 (A0A1G9PT74)
  precorrin-2 + NAD(+) = sirohydrochlorin + NADH + 2 H(+) [RHEA:15613]
